Organism: Rattus norvegicus (translated from human by orthology)

Regulation collected from pathway and interaction resources:
- Myc (Myc proto-oncogene protein) activates [this gene product] [SPIKE; PMID 17093053]
- A0A0G2JSI8 regulates transcription of [this gene product] [HTRIdb; PMID 20610535]

Target: Pigl
Identifier: O35790
Protein name: N-acetylglucosaminyl-phosphatidylinositol de-N-acetylase